Pathway: Selenocompound metabolism - Kryptolebias marmoratus (mangrove rivulus)
KEGG pathway kmr00450
Organism: Kryptolebias marmoratus (mangrove rivulus) (Eukaryotes > Animals > Fishes > other Teleostei)
Genes are placed on KEGG's reference pathway by orthology. The organism may not use every step.
Class: Metabolism > Metabolism of other amino acids

[Reactions]
* L-Selenocysteine => L-Alanine + Hydrogen selenide. L-Selenocysteine + Reduced acceptor <=> Hydrogen selenide + L-Alanine + Acceptor (R03599, EC 4.4.1.16). Catalysed by selenocysteine lyase: scly (108241205).
* Hydrogen selenide => Selenophosphoric acid. ATP + Hydrogen selenide + H2O <=> AMP + Selenophosphoric acid + Orthophosphate (R03595, EC 2.7.9.3). Catalysed by selenide, water dikinase: sephs1 (108229865), sephs3 (108249172).
* O-Phosphoseryl-tRNA(Sec) + Selenophosphoric acid => L-Selenocysteinyl-tRNA(Sec). O-Phosphoseryl-tRNA(Sec) + Selenophosphoric acid + H2O <=> L-Selenocysteinyl-tRNA(Sec) + 2 Orthophosphate (R08224, EC 2.9.1.2). Catalysed by O-phospho-L-seryl-tRNASec:L-selenocysteinyl-tRNA synthase: sepsecs (108234877).
* Selenate => Adenylyl selenate. ATP + Selenate <=> Diphosphate + Adenylyl selenate (R04929, EC 2.7.7.4). Catalysed by 3'-phosphoadenosine 5'-phosphosulfate synthase: papss1 (108236397), 108245595.
* Se-Methyl-L-selenocysteine => Methaneselenol. Se-Methyl-L-selenocysteine + H2O <=> Pyruvate + Ammonia + Methaneselenol (R09366, EC 4.4.1.1, 4.4.1.13). Catalysed by kynurenine---oxoglutarate transaminase / cysteine-S-conjugate beta-lyase / glutamine---phenylpyruvate transaminase: kyat1 (108231028), 108241208; cystathionine gamma-lyase: cth (108234240).
* Se-Methyl-L-selenocysteine => Methylselenopyruvate. Se-Methyl-L-selenocysteine + 4-Methylthio-2-oxobutanoic acid <=> Methylselenopyruvate + L-Methionine (R09373, EC 2.6.1.-). Catalysed by kynurenine---oxoglutarate transaminase / cysteine-S-conjugate beta-lyase / glutamine---phenylpyruvate transaminase: kyat1, 108241208.
* L-Selenocystathionine => Selenohomocysteine. L-Selenocystathionine + H2O <=> Selenohomocysteine + Ammonia + Pyruvate (R04941, EC 4.4.1.13). Catalysed by kynurenine---oxoglutarate transaminase / cysteine-S-conjugate beta-lyase / glutamine---phenylpyruvate transaminase: kyat1, 108241208.
* Selenohomocysteine => L-Selenomethionine. Selenohomocysteine + 5-Methyltetrahydropteroyltri-L-glutamate <=> L-Selenomethionine + Tetrahydropteroyltri-L-glutamate (R09365, EC 2.1.1.13). Catalysed by 5-methyltetrahydrofolate--homocysteine methyltransferase: mtr (108250802).
* L-Selenomethionine => Methaneselenol. L-Selenomethionine + H2O <=> Methaneselenol + Ammonia + 2-Oxobutanoate (R04770, EC 4.4.1.1). Catalysed by cystathionine gamma-lyase: cth.
* L-Selenomethionine => Selenomethionyl-tRNA(Met). ATP + L-Selenomethionine + tRNA(Met) <=> AMP + Diphosphate + Selenomethionyl-tRNA(Met) (R04773, EC 6.1.1.10). Catalysed by methionyl-tRNA synthetase: mars2 (108231308), mars1 (108231474).
* Selenite => Hydrogen selenide. Hydrogen selenide + 3 NADP+ + 3 H2O <=> Selenite + 3 NADPH + 5 H+ (R03596, EC 1.8.1.9). Catalysed by thioredoxin reductase (NADPH): txnrd2.2 (108234939), txnrd3 (108248733).
* L-Seryl-tRNA(Sec) => O-Phosphoseryl-tRNA(Sec). L-Seryl-tRNA(Sec) + ATP <=> O-Phosphoseryl-tRNA(Sec) + ADP (R08223, EC 2.7.1.164). Catalysed by O-phosphoseryl-tRNA(Sec) kinase: pstk (108249255).
* Methylselenic acid => Methaneselenol. 2 NADPH + 2 H+ + Methylselenic acid <=> 2 NADP+ + 2 H2O + Methaneselenol (R09372, EC 1.8.1.9). Catalysed by thioredoxin reductase (NADPH): txnrd2.2, txnrd3.
